Organism: Cardamine hirsuta
Source: MapMan bin assignment (PLAZA 5.0)

Genes assigned to this bin (4):
CARHR207960, CARHR281510, CARHR165150, CARHR165140

MapMan bin: Secondary metabolism > phenolics > flavonoid biosynthesis > flavanones > chalcone isomerase
Identifier: 9.2.2.3.1
Parent bin: Secondary metabolism > phenolics > flavonoid biosynthesis > flavanones
